Citric Acid Cycle in Streptomyces ghanaensis ATCC 14672
Subsystem of EMBL GEMs Streptomyces ghanaensis ATCC 14672, a genome-scale metabolic model of Streptomyces ghanaensis ATCC 14672. It holds 14 reactions and 23 genes.
The model file names no subsystems; reactions are grouped by the subsystem or pathway that their identifiers have in BiGG, VMH, KEGG or MetaCyc, so a group may be only a fragment of its pathway.

1. Oxoglutarate dehydrogenase (dihydrolipoamide S-succinyltransferase) (AKGDb), EC 2.3.1.61
   Coenzyme A + S Succinyldihydrolipoamide → Succinyl-CoA + Dihydrolipoamide  (cytosol)
   Genes: WP_004985810.1 or WP_004989032.1

2. Succinyl-CoA synthetase (ADP-forming) (SUCOAS), EC 6.2.1.5
   ATP + Coenzyme A + Succinate ⇌ ADP + Phosphate + Succinyl-CoA  (cytosol)
   Genes: WP_004984280.1 and WP_004984282.1

3. Fumarate reductase (FRD2)
   Fumarate + Menaquinol 8 → Menaquinone 8 + Succinate  (cytosol)
   Genes: (WP_004983802.1 and WP_004984170.1 and WP_004984173.1 and WP_004984176.1) or (WP_004984170.1 and WP_004984173.1 and WP_004984176.1 and WP_004984178.1) or (WP_004984170.1 and WP_004984173.1 and WP_004984176.1 and WP_043494270.1)

4. Fumarate reductase (FRD3), EC 1.3.99.1
   2-Demethylmenaquinol 8 + Fumarate → 2-Demethylmenaquinone 8 + Succinate  (cytosol)
   Genes: (WP_004983802.1 and WP_004984170.1 and WP_004984173.1 and WP_004984176.1) or (WP_004984170.1 and WP_004984173.1 and WP_004984176.1 and WP_004984178.1) or (WP_004984170.1 and WP_004984173.1 and WP_004984176.1 and WP_043494270.1)

5. Fumarase (FUM), EC 4.2.1.2
   Fumarate + H2O ⇌ L-Malate  (cytosol)
   Genes: WP_004983858.1 or WP_004983862.1

6. Malate dehydrogenase (MDH), EC 1.1.1.37
   L-Malate + Nicotinamide adenine dinucleotide ⇌ H+ + Nicotinamide adenine dinucleotide - reduced + Oxaloacetate  (cytosol)
   Genes: WP_004984252.1 or WP_004993637.1

7. Citrate synthase (CS), EC 2.3.3.3
   Acetyl-CoA + H2O + Oxaloacetate → Citrate + Coenzyme A + H+  (cytosol)
   Genes: WP_004982330.1 or WP_004986683.1 or WP_004987828.1 or WP_043494059.1

8. Aconitase (ACONT), EC 4.2.1.3
   Citrate ⇌ Isocitrate  (cytosol)
   Genes: WP_043494013.1 or WP_050793746.1

9. Aconitase (half-reaction B, Isocitrate hydro-lyase) (ACONTb), EC 4.2.1.3
   Cis-Aconitate + H2O ⇌ Isocitrate  (cytosol)
   Genes: WP_050793746.1

10. Isocitrate dehydrogenase (NADP) (ICDHyr), EC 1.1.1.42
   Isocitrate + Nicotinamide adenine dinucleotide phosphate ⇌ 2-Oxoglutarate + CO2 + Nicotinamide adenine dinucleotide phosphate - reduced  (cytosol)
   Genes: WP_004980065.1

11. 2 oxoglutarate decarboxylase (OXGDC), EC 4.1.1.71
   2-Oxoglutarate + H+ → CO2 + Succinic semialdehyde  (cytosol)
   Genes: WP_078509407.1

12. Aconitase (half-reaction A, Citrate hydro-lyase) (ACONTa), EC 4.2.1.3
   Citrate ⇌ Cis-Aconitate + H2O  (cytosol)
   Genes: WP_050793746.1

13. Citrate lyase (CITL), EC 4.1.3.6
   Citrate → Acetate + Oxaloacetate  (cytosol)
   Genes: WP_004989363.1

14. Succinate dehydrogenase (SUCD1), EC 1.3.5.1
   Flavin adenine dinucleotide reduced + Fumarate → Flavin adenine dinucleotide oxidized + Succinate  (cytosol)
   Genes: (WP_004983802.1 and WP_004984170.1 and WP_004984173.1 and WP_004984176.1) or (WP_004984170.1 and WP_004984173.1 and WP_004984176.1 and WP_004984178.1) or (WP_004984170.1 and WP_004984173.1 and WP_004984176.1 and WP_043494270.1)

Genes: WP_043494013.1, WP_050793746.1, WP_004985810.1, WP_004989032.1, WP_004989363.1, WP_004982330.1, WP_004986683.1, WP_004987828.1, WP_043494059.1, WP_004983802.1, WP_004984170.1, WP_004984173.1, WP_004984176.1, WP_004984178.1, WP_043494270.1, WP_004983858.1, WP_004983862.1, WP_004980065.1, WP_004984252.1, WP_004993637.1, WP_078509407.1, WP_004984280.1, WP_004984282.1